Path2Models BMID000000140317: Butirosin and neomycin biosynthesis
Organism: Equus caballus
1 reaction and 5 genes.
The model assigns no subsystems; reactions are grouped by the KEGG pathway of their KEGG reaction, so a group may be only a fragment of its pathway. Arrows are two-way because the pipeline did not curate directions.

- H(+) + beta-D-glucose 6-phosphate(2-) + ADP <=> ATP + D-glucopyranose in the intracellular. ATP:D-glucose 6-phosphotransferase (EC 2.7.1.1, 2.7.1.2), encoded by HK2 or HK3 or HKDC1 or HK1 or GCK.

Genes: HK2, HK3, HKDC1, HK1, GCK